Organism: Setaria italica
Source: MapMan bin assignment (PLAZA 5.0)

Regulatory protein (1):
Seita.5G137400

NPR1-interactive transcription factor (6):
Seita.3G195300, Seita.5G353800, Seita.9G424200, Seita.5G038900, Seita.4G118000, Seita.2G438700

Regulatory protein (1):
Seita.1G141400

Regulatory protein (14):
Seita.8G229000, Seita.9G433500, Seita.6G125000, Seita.1G198000, Seita.8G073700, Seita.1G203300, Seita.9G030200, Seita.3G340800, Seita.8G229200, Seita.5G091900, Seita.1G065600, Seita.7G110800, Seita.3G337700, Seita.3G337400

Pipecolic acid metabolism (6):
Seita.9G517400 Seita.2G260500 Seita.5G020700 Seita.5G020800 Seita.9G344200 Seita.5G020900

MapMan bin: External stimuli response > pathogen > defense mechanisms > systemic acquired resistance (SAR)
Identifier: 26.9.3.1
Parent bin: External stimuli response > pathogen > defense mechanisms
Child terms with annotated genes: External stimuli response > pathogen > defense mechanisms > systemic acquired resistance (SAR) > regulatory protein (NPR1) (1); External stimuli response > pathogen > defense mechanisms > systemic acquired resistance (SAR) > NPR1-interactive transcription factor (TGA) (6); External stimuli response > pathogen > defense mechanisms > systemic acquired resistance (SAR) > regulatory protein (SNI1) (1); External stimuli response > pathogen > defense mechanisms > systemic acquired resistance (SAR) > regulatory protein (CBP60/SARD) (14); External stimuli response > pathogen > defense mechanisms > systemic acquired resistance (SAR) > pipecolic acid metabolism (6)
